Organism: Nocardioides antri. Proteins placed by automatic annotation (unreviewed entries).

Member: apolipoprotein N-acyltransferase (EC 2.3.1.269). Genes: lnt (F0U47_04050, A0A5B1M7V5)
  N-terminal S-1,2-diacyl-sn-glyceryl-L-cysteinyl-[lipoprotein] + a glycerophospholipid = N-acyl-S-1,2-diacyl-sn-glyceryl-L-cysteinyl-[lipoprotein] + a 2-acyl-sn-glycero-3-phospholipid + H(+) [RHEA:48228]

Pathway: lipoprotein biosynthesis (N-acyl transfer) (protein modification) in Nocardioides antri.
